# WNT10B
Organism: Canis lupus familiaris

Receptors in cell-cell communication lists:
1. FZD4: listed by ConnectomeDB2025; inferred from the human pair; PMID 27458145
2. FZD5: listed by ConnectomeDB2025; inferred from the human pair; PMID 11092808
3. FZD6 (Frizzled-6): listed by ConnectomeDB2025; inferred from the human pair; PMID 24873871, 30594556, 33497493
4. FZD7: listed by ConnectomeDB2025; inferred from the human pair; PMID 29979633
5. LRP5: listed by ConnectomeDB2025; inferred from the human pair; PMID 25802278
6. LRP6: listed by ConnectomeDB2025; inferred from the human pair; PMID 20713706, 30594556